Vesicle trafficking > endocytic trafficking > ESCRT-mediated sorting > ESCRT-III complex
Magnolia biondii, MapMan bin assignment (PLAZA 5.0)

Identifier: 22.4.1.3
Parent bin: Vesicle trafficking > endocytic trafficking > ESCRT-mediated sorting
Child terms with annotated genes: Vesicle trafficking > endocytic trafficking > ESCRT-mediated sorting > ESCRT-III complex > component VPS20 (2); Vesicle trafficking > endocytic trafficking > ESCRT-mediated sorting > ESCRT-III complex > component VPS32/SNF7 (3); Vesicle trafficking > endocytic trafficking > ESCRT-mediated sorting > ESCRT-III complex > component VPS2/CHMP2 (4); Vesicle trafficking > endocytic trafficking > ESCRT-mediated sorting > ESCRT-III complex > component VPS24 (1); Vesicle trafficking > endocytic trafficking > ESCRT-mediated sorting > ESCRT-III complex > associated component VPS46/CHMP1 (2); Vesicle trafficking > endocytic trafficking > ESCRT-mediated sorting > ESCRT-III complex > associated component VPS60 (1); Vesicle trafficking > endocytic trafficking > ESCRT-mediated sorting > ESCRT-III complex > associated component FREE1 (2); Vesicle trafficking > endocytic trafficking > ESCRT-mediated sorting > ESCRT-III complex > regulatory component PROS (1)

Vesicle trafficking > endocytic trafficking > ESCRT-mediated sorting > ESCRT-III complex > component VPS20 (2):
MBI04_g38139_MAGBIO, MBI18_g28836_MAGBIO

Vesicle trafficking > endocytic trafficking > ESCRT-mediated sorting > ESCRT-III complex > component VPS32/SNF7 (3):
- MBI01_g15757_MAGBIO
- MBI04_g06986_MAGBIO
- MBI15_g33471_MAGBIO

Vesicle trafficking > endocytic trafficking > ESCRT-mediated sorting > ESCRT-III complex > component VPS2/CHMP2 (4):
- MBI05_g06550_MAGBIO
- MBI09_g03018_MAGBIO
- MBI14_g25102_MAGBIO
- MBI18_g28209_MAGBIO

Vesicle trafficking > endocytic trafficking > ESCRT-mediated sorting > ESCRT-III complex > component VPS24 (1):
MBI18_g42726_MAGBIO

Vesicle trafficking > endocytic trafficking > ESCRT-mediated sorting > ESCRT-III complex > associated component VPS46/CHMP1 (2):
MBI04_g06214_MAGBIO, MBI16_g03094_MAGBIO

Vesicle trafficking > endocytic trafficking > ESCRT-mediated sorting > ESCRT-III complex > associated component VPS60 (1):
MBI19_g27265_MAGBIO

Vesicle trafficking > endocytic trafficking > ESCRT-mediated sorting > ESCRT-III complex > associated component FREE1 (2):
- MBI05_g22093_MAGBIO
- MBI08_g10498_MAGBIO

Vesicle trafficking > endocytic trafficking > ESCRT-mediated sorting > ESCRT-III complex > regulatory component PROS (1):
MBI12_g19602_MAGBIO
